Organism: Panicum hallii
Source: MapMan bin assignment (PLAZA 5.0)

Genes assigned to this bin (1):
- Pahal.1G017500

MapMan bin: Protein biosynthesis > translation initiation > Pre-Initiation Complex (PIC) module > eIF3 mRNA-to-PIC binding complex > component eIF3j
Identifier: 17.4.1.3.10
Parent bin: Protein biosynthesis > translation initiation > Pre-Initiation Complex (PIC) module > eIF3 mRNA-to-PIC binding complex
